Amino acids and related molecules in Streptococcus pantholopis TA 26
Subsystem of EMBL GEMs Streptococcus pantholopis TA 26, a genome-scale metabolic model of Streptococcus pantholopis TA 26. It holds 10 reactions and 9 genes.
The model file names no subsystems; reactions are grouped by the subsystem or pathway that their identifiers have in BiGG, VMH, KEGG or MetaCyc, so a group may be only a fragment of its pathway.

1. Tetrahydrodipicolinate acetyltransferase (APATi), EC 2.3.1.-, 2.3.1.89
   Acetyl-CoA + H2O + 2,3,4,5-Tetrahydrodipicolinate -> Coenzyme A + N Acetyl L 2 amino 6 oxopimelate  (cytosol)
   Genes: WP_067064364.1

2. Acetyl L L diaminopimelate aminotransferase (APTA1i)
   L-Glutamate + N Acetyl L 2 amino 6 oxopimelate -> 2-Oxoglutarate + N6 Acetyl LL 2 6 diaminopimelate  (cytosol)
   Genes: WP_067064711.1

3. N6 acetyl LL 2 6 diaminoheptanedioate amidohydrolase (ADPDA)
   H2O + N6 Acetyl LL 2 6 diaminopimelate <-> LL-2,6-Diaminoheptanedioate + Acetate  (cytosol)
   Genes: WP_067064362.1

4. Imidazole glycerol 3 phosphate synthase (IG3PS_1), EC 2.4.2.-, 4.1.3.-, 4.3.2.
   L-Glutamine + 5-[(5-phospho-1-deoxyribulos-1-ylamino)methylideneamino]-1-(5-phosphoribosyl)imidazole-4-carboxamide -> 5-Amino-1-(5-Phospho-D-ribosyl)imidazole-4-carboxamide + D-erythro-1-(Imidazol-4-yl)glycerol 3-phosphate + L-Glutamate + 2 H+  (cytosol)
   Genes: WP_067061114.1

5. Histidinol phosphate transaminase (HSTPTr), EC 2.6.1.9
   L-Glutamate + 3-(Imidazol-4-yl)-2-oxopropyl phosphate -> 2-Oxoglutarate + H+ + L-Histidinol phosphate  (cytosol)
   Genes: WP_067061107.1

6. Ornithine transacetylase (ORNTAC_1), EC 2.3.1.35
   N2-Acetyl-L-ornithine + L-Glutamate <-> N-Acetyl-L-glutamate + L Ornithine  (cytosol)
   Genes: WP_067063070.1

7. Phosphoribosyl AMP cyclohydrolase (PRAMPC_1), EC 3.5.4.19
   H+ + H2O + 1-(5-Phosphoribosyl)-AMP -> 1-(5-Phosphoribosyl)-5-[(5-phosphoribosylamino)methylideneamino]imidazole-4-carboxamide  (cytosol)
   Genes: WP_067061119.1

8. O succinylhomoserine lyase  methanethiol (SHSL3), EC 4.2.99.9
   O-Succinyl-L-homoserine + Methanethiol -> H+ + L-Methionine + Succinate  (cytosol)
   Genes: WP_067060420.1

9. L methionine R oxide  H2O2 (METSR_R2)
   Hydrogen peroxide + L-Methionine -> H2O + L methionine R oxide  (cytosol)
   Genes: WP_067060651.1

10. L methionine R oxide reductase  trdrd (METSR_R1)
   Reduced thioredoxin + L methionine R oxide -> H2O + L-Methionine + Oxidized thioredoxin  (cytosol)
   Genes: WP_067060651.1